AMP biosynthesis via de novo pathway in Limosilactobacillus albertensis

Class: Purine metabolism. Proteins placed by automatic annotation (unreviewed entries).

Sub-pathway: AMP from IMP
Step 1 of 2: adenylosuccinate synthase (EC 6.3.4.4). Genes: purA (H5S40_06680, A0A7W3TS26)
  IMP + L-aspartate + GTP = N(6)-(1,2-dicarboxyethyl)-AMP + GDP + phosphate + 2 H(+) [RHEA:15753]
Step 2 of 2: adenylosuccinate lyase (EC 4.3.2.2). Genes: purB (H5S40_08230, A0A7W3Y957)
  (2S)-2-[5-amino-1-(5-phospho-beta-D-ribosyl)imidazole-4-carboxamido]succinate = 5-amino-1-(5-phospho-beta-D-ribosyl)imidazole-4-carboxamide + fumarate [RHEA:23920]
  N(6)-(1,2-dicarboxyethyl)-AMP = fumarate + AMP [RHEA:16853]
